EMBL GEMs Pseudoalteromonas espejiana ATCC 29659: Murein Recycling
Organism: Pseudoalteromonas espejiana ATCC 29659
24 reactions and 17 genes.
The model file names no subsystems; reactions are grouped by the subsystem or pathway that their identifiers have in BiGG, VMH, KEGG or MetaCyc, so a group may be only a fragment of its pathway.

1. Murein D,D-endopeptidase (murein4px4px4p) (periplasm) (MDDEP4pp)
   H2O + Three disacharide linked murein units (tetrapeptide crosslinked tetrapeptide (A2pm->D-ala) & tetrapeptide corsslinked tetrapeptide (A2pm->D-ala)) (middle of chain) -> Three disacharide linked murein units (tetrapeptide crosslinked tetrapeptide (A2pm->D-ala), one uncrosslinked tetrapaptide) (middle of chain)  (periplasm)

2. Murein lytic transglycosylase (murein4px4p4p) (periplasm) (MLTGY4pp)
   Three disacharide linked murein units (tetrapeptide crosslinked tetrapeptide (A2pm->D-ala), one uncrosslinked tetrapaptide) (middle of chain) -> N-Acetyl-D-glucosamine(anhydrous)N-Acetylmuramyl-tetrapeptide + Two disacharide linked murein units, tetrapeptide corsslinked tetrapeptide (A2pm->D-ala) (middle of chain)  (periplasm)
   Genes: WP_089346900.1 or WP_089349055.1 or WP_089349114.1 or WP_089349523.1 or WP_089349770.1

3. N-Acetyl-D-glucosamine(anhydrous)N-Acetylmuramyl-tetrapeptide amidase (periplasm) (AGM4PApp)
   N-Acetyl-D-glucosamine(anhydrous)N-Acetylmuramyl-tetrapeptide + H2O -> L-alanine-D-glutamate-meso-2,6-diaminoheptanedioate-D-alanine + N-Acetyl-D-glucosamine(anhydrous)N-Acetylmuramic acid  (periplasm)
   Genes: WP_089348821.1

4. GlcNAc-anhMurNAc transport in via proton symport (periplasm) (AGMt2pp)
   N-Acetyl-D-glucosamine(anhydrous)N-Acetylmuramic acid [periplasm] + H+ [periplasm] -> N-Acetyl-D-glucosamine(anhydrous)N-Acetylmuramic acid [cytosol] + H+ [cytosol]
   Genes: WP_089346982.1

5. N-Acetyl-D-glucosamine(anhydrous)N-Acetylmuramyl beta -1,4-N-acetylglucosaminidase (AGMH)
   N-Acetyl-D-glucosamine(anhydrous)N-Acetylmuramic acid + H2O -> N-Acetyl-D-glucosamine + 1,6-anhydrous-N-Acetylmuramate  (cytosol)
   Genes: WP_089346814.1

6. N-acetylglucosamine kinase (ACGAMK), EC 2.7.1.59
   N-Acetyl-D-glucosamine + ATP -> N-Acetyl-D-glucosamine 6-phosphate + ADP + H+  (cytosol)

7. 1,6-anhydrous-N-Acetylmuramate kinase (ANHMK)
   1,6-anhydrous-N-Acetylmuramate + ATP + H2O -> N-acetylmuramate 6-phosphate + ADP + H+  (cytosol)
   Genes: WP_089349368.1

8. GlcNAc-anhMurNAc tetrapeptide transport in via proton symport (periplasm) (AGM4Pt2pp)
   N-Acetyl-D-glucosamine(anhydrous)N-Acetylmuramyl-tetrapeptide [periplasm] + H+ [periplasm] -> N-Acetyl-D-glucosamine(anhydrous)N-Acetylmuramyl-tetrapeptide [cytosol] + H+ [cytosol]
   Genes: WP_089346982.1

9. N-Acetyl-D-glucosamine(anhydrous)N-Acetylmuramyl-tetrapeptide amidase (AGM4PA)
   N-Acetyl-D-glucosamine(anhydrous)N-Acetylmuramyl-tetrapeptide + H2O -> L-alanine-D-glutamate-meso-2,6-diaminoheptanedioate-D-alanine + N-Acetyl-D-glucosamine(anhydrous)N-Acetylmuramic acid  (cytosol)
   Genes: WP_089348722.1

10. UDP-N-acetylmuramate:L-alanyl-gamma-D-glutamyl-meso-diaminopimelate-D-alanine ligase (UM4PL)
   L-alanine-D-glutamate-meso-2,6-diaminoheptanedioate-D-alanine + ATP + UDP-N-acetylmuramate -> ADP + H+ + Phosphate + UDP-N-acetylmuramoyl-L-alanyl-D-gamma-glutamyl-meso-2,6-diaminopimelate-D-alanine  (cytosol)
   Genes: WP_089346930.1

11. UDP-N-acetylmuramoyl-L-alanyl-D-gamma-glutamyl-meso-2,6-diaminopimelate-D-alanine L,D-carboxypeptidase (UM4PCP)
   H2O + UDP-N-acetylmuramoyl-L-alanyl-D-gamma-glutamyl-meso-2,6-diaminopimelate-D-alanine -> D-Alanine + UDP-N-acetylmuramoyl-L-alanyl-D-gamma-glutamyl-meso-2,6-diaminopimelate  (cytosol)

12. N-Acetyl-D-glucosamine(anhydrous)N-Acetylmuramyl-tetrapeptide beta -1,4-N-acetylglucosaminidase (AGM4PH)
   N-Acetyl-D-glucosamine(anhydrous)N-Acetylmuramyl-tetrapeptide + H2O -> N-Acetyl-D-glucosamine + 1,6-anhydrous-N-Acetylmuramyl-tetrapeptide  (cytosol)
   Genes: WP_089346814.1

13. Anhydrous-N-Acetylmuramyl-tetrapeptide amidase (AM4PA)
   1,6-anhydrous-N-Acetylmuramyl-tetrapeptide + H2O -> L-alanine-D-glutamate-meso-2,6-diaminoheptanedioate-D-alanine + 1,6-anhydrous-N-Acetylmuramate  (cytosol)
   Genes: WP_089348722.1

14. Murein D,D-endopeptidase (murein4px4p) (periplasm) (MDDEP1pp)
   H2O + Two disacharide linked murein units, tetrapeptide corsslinked tetrapeptide (A2pm->D-ala) (middle of chain) -> Two linked disacharide tetrapeptide murein units (uncrosslinked, middle of chain)  (periplasm)

15. Murein lytic transglycosylase (murein4p4p) (periplasm) (MLTGY1pp)
   Two linked disacharide tetrapeptide murein units (uncrosslinked, middle of chain) -> 2 N-Acetyl-D-glucosamine(anhydrous)N-Acetylmuramyl-tetrapeptide  (periplasm)
   Genes: WP_089346900.1 or WP_089349055.1 or WP_089349114.1 or WP_089349523.1 or WP_089349770.1

16. Murein L,D-endopeptidase (murein5px3p) (periplasm) (MLDEP2pp)
   H2O + Two disacharide linked murein units, pentapeptide corsslinked tripeptide (A2pm->A2pm) (middle of chain) -> Two linked disacharide pentapeptide and tripeptide murein units (uncrosslinked, middle of chain)  (periplasm)
   Genes: WP_089347059.1 or WP_089347565.1 or WP_089347647.1 or WP_089347976.1 or WP_089348474.1 or WP_089348738.1

17. Murein lytic transglycosylase (murein4p3p) (periplasm) (MLTGY2pp)
   Two linked disacharide tetrapeptide and tripeptide murein units (uncrosslinked, middle of chain) -> N-Acetyl-D-glucosamine(anhydrous)N-Acetylmuramyl-tripeptide + N-Acetyl-D-glucosamine(anhydrous)N-Acetylmuramyl-tetrapeptide  (periplasm)
   Genes: WP_089346900.1 or WP_089349055.1 or WP_089349114.1 or WP_089349523.1 or WP_089349770.1

18. N-Acetyl-D-glucosamine(anhydrous)N-Acetylmuramyl-tripeptide amidase (periplasm) (AGM3PApp)
   N-Acetyl-D-glucosamine(anhydrous)N-Acetylmuramyl-tripeptide + H2O -> L-alanine-D-glutamate-meso-2,6-diaminoheptanedioate + N-Acetyl-D-glucosamine(anhydrous)N-Acetylmuramic acid  (periplasm)
   Genes: WP_089348821.1

19. GlcNAc-anhMurNAc tripeptide transport in via proton symport (periplasm) (AGM3Pt2pp)
   N-Acetyl-D-glucosamine(anhydrous)N-Acetylmuramyl-tripeptide [periplasm] + H+ [periplasm] -> N-Acetyl-D-glucosamine(anhydrous)N-Acetylmuramyl-tripeptide [cytosol] + H+ [cytosol]
   Genes: WP_089346982.1

20. N-Acetyl-D-glucosamine(anhydrous)N-Acetylmuramyl-tripeptide amidase (AGM3PA)
   N-Acetyl-D-glucosamine(anhydrous)N-Acetylmuramyl-tripeptide + H2O -> L-alanine-D-glutamate-meso-2,6-diaminoheptanedioate + N-Acetyl-D-glucosamine(anhydrous)N-Acetylmuramic acid  (cytosol)
   Genes: WP_089348722.1

21. UDP-N-acetylmuramate:L-alanyl-gamma-D-glutamyl-meso-diaminopimelate ligase (UM3PL)
   L-alanine-D-glutamate-meso-2,6-diaminoheptanedioate + ATP + UDP-N-acetylmuramate -> ADP + H+ + Phosphate + UDP-N-acetylmuramoyl-L-alanyl-D-gamma-glutamyl-meso-2,6-diaminopimelate  (cytosol)
   Genes: WP_089346930.1

22. N-Acetyl-D-glucosamine(anhydrous)N-Acetylmuramyl-tripeptide beta -1,4-N-acetylglucosaminidase (AGM3PH)
   N-Acetyl-D-glucosamine(anhydrous)N-Acetylmuramyl-tripeptide + H2O -> N-Acetyl-D-glucosamine + 1,6-anhydrous-N-Acetylmuramyl-tripeptide  (cytosol)
   Genes: WP_089346814.1

23. Anhydrous-N-Acetylmuramyl-tripeptide amidase (AM3PA)
   1,6-anhydrous-N-Acetylmuramyl-tripeptide + H2O -> L-alanine-D-glutamate-meso-2,6-diaminoheptanedioate + 1,6-anhydrous-N-Acetylmuramate  (cytosol)
   Genes: WP_089348722.1

24. Murein lytic transglycosylase (murein3p3p) (periplasm) (MLTGY3pp)
   Two linked disacharide tripeptide murein units (uncrosslinked, middle of chain) -> 2 N-Acetyl-D-glucosamine(anhydrous)N-Acetylmuramyl-tripeptide  (periplasm)
   Genes: WP_089346900.1 or WP_089349055.1 or WP_089349114.1 or WP_089349523.1 or WP_089349770.1

Genes: WP_089348722.1, WP_089348821.1, WP_089346814.1, WP_089346982.1, WP_089349368.1, WP_089347059.1, WP_089347565.1, WP_089347647.1, WP_089347976.1, WP_089348474.1, WP_089348738.1, WP_089346900.1, WP_089349055.1, WP_089349114.1, WP_089349523.1, WP_089349770.1, WP_089346930.1